A KEGG organism pathway
Organism: Aequoribacter fuscus (Prokaryotes > Bacteria > other Gammaproteobacteria > Aequoribacter)
The steps and any description are KEGG's general ones. This genome's genes are matched to them by orthology.

Reactions
Palmitoyl-CoA => Hexadecanoic acid. Palmitoyl-CoA + H2O <=> CoA + Hexadecanoic acid (R01274, EC 3.1.2.2, 3.1.2.20, 3.1.2.-). Catalysed by acyl-CoA thioesterase I: EYZ66_07460; acyl-CoA thioesterase II: EYZ66_04465; acyl-CoA thioesterase: EYZ66_14045.
Stearoyl-CoA => Oleoyl-CoA. Stearoyl-CoA + 2 Ferrocytochrome b5 + Oxygen + 2 H+ <=> Oleoyl-CoA + 2 Ferricytochrome b5 + 2 H2O (R02222, EC 1.14.19.1). Catalysed by stearoyl-CoA desaturase (Delta-9 desaturase): EYZ66_02230.
Palmitoyl-CoA => Palmitoleoyl-CoA. Palmitoyl-CoA + 2 Ferrocytochrome b5 + Oxygen + 2 H+ <=> Palmitoleoyl-CoA + 2 Ferricytochrome b5 + 2 H2O (R12173, EC 1.14.19.1). Catalysed by stearoyl-CoA desaturase (Delta-9 desaturase): EYZ66_02230.

Name of this pathway: Biosynthesis of unsaturated fatty acids - Aequoribacter fuscus
KEGG pathway afus01040
Class: Metabolism > Lipid metabolism
